Hydroxycinnamic acid serotonin amides biosynthesis

Organism: Nicotiana attenuata
Source: Plant Reactome R-NAT-1119344; GO: obsolete serotonin biosynthetic process from L-tryptophan (GO:0006587)

Inferred computationally, by protein orthology, from the curated rice pathway; names of forms and residue numbers follow that pathway's proteins.

Part of: Secondary metabolism

Steps:

1. Aromatic-L-amino-acid decarboxylase
Inputs: L-Trp
Outputs: CO2 + tryptamine
Takes place in: cytosol
Catalyst: Tryptophan decarboxylase, aromatic-L-amino-acid decarboxylase activity (EC 4.1.1.28)
Where:
  L-Trp = L-tryptophan zwitterion
  Tryptophan decarboxylase = any of LOC109241436, ELI5_1, ELI5_0
Leads on, in another pathway, to: Strictosidine synthase (in Secologanin and strictosidine biosynthesis); tryptamine+H2O+O2->ammonia+indole acetaldehyde+H2O2 (in IAA biosynthesis I); tryptamine+O2+NADPH->N-hydroxyl-tryptamine+H2O+NADP+ (in IAA biosynthesis I)

Participating genes (3): ELI5_0, ELI5_1, LOC109241436